One subsystem of EMBL GEMs Bacillus shacheensis HNA 14, a genome-scale metabolic model of Bacillus shacheensis HNA 14: 7 reactions and 12 genes.
The model file names no subsystems; reactions are grouped by the subsystem or pathway that their identifiers have in BiGG, VMH, KEGG or MetaCyc, so a group may be only a fragment of its pathway.

1. Acetyl CoA C acyltransferase  decanoyl CoA, EC 2.3.1.16
   Acetyl-CoA + Decanoyl CoA ⇌ 3-Oxododecanoyl-CoA + CoA  (cytosol)
   Genes: WP_059105933.1

2. Acetyl CoA C acyltransferase  dodecanoyl CoA
   Acetyl-CoA + Dodecanoyl CoA n C120CoA ⇌ 3-Oxotetradecanoyl-CoA + CoA  (cytosol)
   Genes: WP_059105933.1

3. Acyl CoA dehydrogenase  2 methylbutnoyl CoA, EC 1.3.99.2
   O2 + 2 2-Methylbutanoyl-CoA → 2 H2O + 2 Trans-2-Methylbut-2-enoyl-CoA  (cytosol)
   Genes: WP_059102835.1 or WP_059104892.1 or WP_059105932.1

4. Acyl CoA dehydrogenase  decanoyl CoA, EC 1.1.1, 1.3.99.3
   NAD+ + Decanoyl CoA ⇌ Trans-Dec-2-enoyl-CoA + H+ + NADH  (cytosol)
   Genes: WP_059104166.1

5. Acyl CoA dehydrogenase  dodecanoyl CoA
   NAD+ + Dodecanoyl CoA n C120CoA ⇌ H+ + NADH + Trans Dodec 2 enoyl CoA  (cytosol)
   Genes: WP_059104166.1

6. 3 hydroxyacyl CoA dehydrogenase
   NAD+ + 3-Hydroxy-2-methylpropanoate → H+ + NADH + S Methylmalonate semialdehyde  (cytosol)
   Genes: WP_059105934.1

7. B-ketoacyl synthetase (n-C14:0), EC 2.3.1.41
   Acetyl-CoA + 17 H+ + 6 Malonyl-CoA + 12 NADPH → 6 CO2 + 7 CoA + 5 H2O + 12 NADP+ + Tetradecanoate (n-C14:0)  (cytosol)
   Genes: WP_059103977.1 and WP_059104118.1 and WP_059104652.1 and WP_059104653.1 and WP_059105827.1 and WP_059106135.1

Genes: WP_059105933.1, WP_059102835.1, WP_059104892.1, WP_059105932.1, WP_059104166.1, WP_059105934.1, WP_059103977.1, WP_059104118.1, WP_059104652.1, WP_059104653.1, WP_059105827.1, WP_059106135.1

Subsystem: Lipids